Organism: Paraprevotella xylaniphila YIT 11841, genome GCF_900683745.1 (Bacteroidota); 1 of 37 orthologous groups of one pathway present.

- YopM, Type III secretion system effector YopM, contains leucine-rich repeats (COG4886): E0E47_RS12135 (WP_130893827.1, 827 aa)
Not found in this genome: FlgN (COG3418), MltE (COG0741), LcrH (COG6021), LcrQ (COG6030), SctA (COG6009), SctB (COG6010), SctD (COG6011), SctE (COG5613), SctF (COG6012), SctG (COG3126), SctI (COG6013), SctJ (COG4669), SctK (COG6014), SctL (COG1317), SctN (COG1157), SctO (COG6015), SctP (COG6016), SctQ (COG1886), SctR (COG4790), SctS (COG4794), SctT (COG4791), SctU (COG4792), SctV (COG4789), SctW (COG6017), SycN (COG6023), TyeA (COG6024), YlqH (COG2257), YopE (COG6025), YopH (COG5599), YopP (COG6026), YopR (COG6028), YopT (COG6029), YscB (COG6020), YscE (COG6019), YscG (COG6018), YscX (COG6022)

Pathway or system: Type III secretion system.
